Viral life cycle - HIV-1 - Uruburuella testudinis
KEGG pathway ute03250
Organism: Uruburuella testudinis (Prokaryotes > Bacteria > Betaproteobacteria > Uruburuella)
Derived from the reference map by orthology, which does not show that the pathway is active here.
Only part of this genome's gene assignments is listed here.
Class: Genetic Information Processing > Information processing in viruses

Genes:
  LVJ83_09155: peptidyl-prolyl cis-trans isomerase [K03767; EC 5.2.1.8]
